# Vesicle trafficking > post-Golgi trafficking > clathrin coated vesicle (CCV) machinery > AP-1 trans-Golgi network cargo adaptor complex > large subunit gamma (AP1G)

Organism: Zea mays
Source: MapMan bin assignment (PLAZA 5.0)

Genes assigned to this bin (3):
- LOC100193027 (AP-1 complex subunit gamma-1)
- LOC100381886 (AP-1 complex subunit gamma-1)
- LOC100501945 (AP-1 complex subunit gamma-2)

Identifier: 22.3.1.2.1
Parent bin: Vesicle trafficking > post-Golgi trafficking > clathrin coated vesicle (CCV) machinery > AP-1 trans-Golgi network cargo adaptor complex
